EREG
Organism: Homo sapiens
Modification: phosphorylation
Evidence: text mining, prediction, high-throughput screens or automatic expansion of pathway diagrams; not curated as such by hand; the effect may be indirect
Protein name: Proepiregulin

Proteins and sites reported downstream:
1. CDKN1B: Thr187 [REACH; PMID 31822694]